5-phospho-alpha-D-ribose 1-diphosphate biosynthesis in Urinicoccus massiliensis

Class: Metabolic intermediate biosynthesis. Proteins placed by automatic annotation (unreviewed entries).

Sub-pathway: 5-phospho-alpha-D-ribose 1-diphosphate from D-ribose 5-phosphate (route I)
Step 1 of 1: ribose-phosphate diphosphokinase (EC 2.7.6.1). Genes: prs (NCTC13150_00664, A0A8H2M6P4)
  D-ribose 5-phosphate + ATP = 5-phospho-alpha-D-ribose 1-diphosphate + AMP + H(+) [RHEA:15609]
